Purine nucleoside salvage in Pleomassaria siparia CBS 279.74

Class: Purine metabolism. Proteins placed by automatic annotation (unreviewed entries).

Member: purine-nucleoside phosphorylase (EC 2.4.2.1). Genes: K504DRAFT_396288 (A0A6G1KQR6)
  a purine D-ribonucleoside + phosphate = a purine nucleobase + alpha-D-ribose 1-phosphate [RHEA:19805]
